Pathway: Cationic antimicrobial peptide (CAMP) resistance - Apibacter sp. B2966
KEGG pathway apib01503
Organism: Apibacter sp. B2966 (Prokaryotes > Bacteria > Bacteroidota > Apibacter)
Derived from the reference map by orthology, which does not show that the pathway is active here.
Class: Human Diseases > Drug resistance: antimicrobial

## Interactions and regulation (reference wiring, genes placed by orthology)
* G8C43_03760 [prtC] inhibits LL-37.
* G8C43_00960 [acrA] binds G8C43_07700 [tolC].
* lpxA activates KDO2-lipid A.

## Genes
* G8C43_03760: peptidase M12 [K01406; EC 3.4.24.40]
* G8C43_00350: N-acetylmuramoyl-L-alanine amidase [K01448; EC 3.5.1.28]
* G8C43_02810: Do family serine endopeptidase [K04771; EC 3.4.21.107]
* G8C43_00960: efflux RND transporter periplasmic adaptor subunit [K03585]
* G8C43_07700: TolC family protein [K12340]
* lpxA (G8C43_02525): acyl-ACP--UDP-N-acetylglucosamine O-acyltransferase [K00677; EC 2.3.1.129]
